AGORA2 Staphylococcus pettenkoferi VCU012: Phenylalanine metabolism
Organism: Staphylococcus pettenkoferi VCU012
10 reactions and 10 genes.

1. 3-deoxy-D-arabino-heptulosonate 7-phosphate synthetase (DDPA), EC 4.1.2.15
   D-Erythrose 4-phosphate + H2O + Phosphoenolpyruvate -> 2-Dehydro-3-deoxy-D-arabino-heptonate 7-phosphate + phosphate  (cytosol)
   Genes: g.28242.CDS.597 and unknown genes
   MetaNetX MNXR1486

2. 3-dehydroquinate synthase (DHQS), EC 4.2.3.4
   2-Dehydro-3-deoxy-D-arabino-heptonate 7-phosphate -> 3-Dehydroquinate + phosphate  (cytosol)
   Genes: g.28242.CDS.1569
   MetaNetX MNXR1594

3. 3-dehydroquinate dehydratase, irreversible (DHQTi), EC 4.2.1.10
   3-Dehydroquinate -> 3-Dehydroshikimate + H2O  (cytosol)
   Genes: g.28242.CDS.1568
   MetaNetX MNXR55233

4. shikimate dehydrogenase (SHK3Dr), EC 1.1.1.25
   3-Dehydroshikimate + H+ + NADPH <-> NADP+ + Shikimate  (cytosol)
   Genes: g.28242.CDS.256
   MetaNetX MNXR55917

5. shikimate kinase (SHKK), EC 2.7.1.71
   ATP + Shikimate -> ADP + H+ + Shikimate 5-phosphate  (cytosol)
   Genes: 904314.5.1614_1.peg
   MetaNetX MNXR4842

6. 3-phosphoshikimate 1-carboxyvinyltransferase (PSCVT), EC 2.5.1.19
   Phosphoenolpyruvate + Shikimate 5-phosphate <-> 5-O-(1-Carboxyvinyl)-3-phosphoshikimate + phosphate  (cytosol)
   Genes: 904314.5.1273.peg
   MetaNetX MNXR4464

7. chorismate synthase (CHORS), EC 4.2.3.5
   5-O-(1-Carboxyvinyl)-3-phosphoshikimate -> chorismate + phosphate  (cytosol)
   Genes: 904314.5.1271_9.peg
   MetaNetX MNXR1160

8. chorismate mutase (CHORM), EC 5.4.99.5
   chorismate -> Prephenate  (cytosol)
   Genes: 904314.5.347_10.peg
   MetaNetX MNXR1159

9. L-arogenate:2-oxoglutarate aminotransferase (LARGNAT), EC 2.6.1.57
   L-Arogenate + Oxaloacetate <-> L-aspartate + Prephenate  (cytosol)
   Genes: 904314.5.865_21.peg or 904314.5.911_17.peg
   MetaNetX MNXR8691

10. Phenylalanine Transaminase (PHETA1), EC 2.6.1.1, 2.6.1.42, 2.6.1.5, 2.6.1.57, 2.6.1.58, 2.6.1.9
   2-Oxoglutarate + L-phenylalanine <-> L-glutamate + keto-phenylpyruvate  (cytosol)
   Genes: 904314.5.865_21.peg or 904314.5.911_17.peg
   Rhea 25155; KEGG R00694; MetaNetX MNXR102631

Genes: 904314.5.347_10.peg, 904314.5.1271_9.peg, g.28242.CDS.597, g.28242.CDS.1569, g.28242.CDS.1568, 904314.5.865_21.peg, 904314.5.911_17.peg, 904314.5.1273.peg, g.28242.CDS.256, 904314.5.1614_1.peg